Pyruvate fermentation in Brenneria salicis ATCC 15712 = DSM 30166

Class: Fermentation. Proteins placed by automatic annotation (unreviewed entries).

Sub-pathway: formate from pyruvate
Step 1 of 1: formate C-acetyltransferase (EC 2.3.1.54). Genes: DES54_12046 (A0A366I587)
  formate + acetyl-CoA = pyruvate + CoA [RHEA:11844]
